Peptidoglycan biosynthesis in Cedecea neteri

Class: Cell wall biogenesis. Proteins placed by automatic annotation (unreviewed entries).

Member: D-alanine--D-alanine ligase (EC 6.3.2.4). Genes: ddl (JT31_08780, A0A089Q0G2), ddl (JT31_07735, A0A089Q1Y5)
  2 D-alanine + ATP = D-alanyl-D-alanine + ADP + phosphate + H(+) [RHEA:11224]
Member: UDP-N-acetylmuramate dehydrogenase (EC 1.3.1.98). Genes: murB (JT31_11370, A0A089Q1U1)
  UDP-N-acetyl-alpha-D-muramate + NADP(+) = UDP-N-acetyl-3-O-(1-carboxyvinyl)-alpha-D-glucosamine + NADPH + H(+) [RHEA:12248]
Member: glutamate racemase (EC 5.1.1.3). Genes: murI (JT31_11825, A0A089RFI1)
  L-glutamate = D-glutamate [RHEA:12813]
Member: UDP-N-acetylmuramoyl-L-alanine--D-glutamate ligase (EC 6.3.2.9). Genes: murD (JT31_08800, A0A089RDT7)
  UDP-N-acetyl-alpha-D-muramoyl-L-alanine + D-glutamate + ATP = UDP-N-acetyl-alpha-D-muramoyl-L-alanyl-D-glutamate + ADP + phosphate + H(+) [RHEA:16429]
Member: UDP-N-acetylglucosamine 1-carboxyvinyltransferase (EC 2.5.1.7). Genes: murA (JT31_14795, A0A089Q0P9)
  phosphoenolpyruvate + UDP-N-acetyl-alpha-D-glucosamine = UDP-N-acetyl-3-O-(1-carboxyvinyl)-alpha-D-glucosamine + phosphate [RHEA:18681]
Member: UDP-N-acetylmuramate--L-alanine ligase (EC 6.3.2.8). Genes: murC (JT31_08785, A0A089PWG5)
  UDP-N-acetyl-alpha-D-muramate + L-alanine + ATP = UDP-N-acetyl-alpha-D-muramoyl-L-alanine + ADP + phosphate + H(+) [RHEA:23372]
Member: UDP-N-acetylmuramoyl-L-alanyl-D-glutamate--2,6-diaminopimelate ligase (EC 6.3.2.13). Genes: murE (JT31_08815, A0A089PXC9)
  UDP-N-acetyl-alpha-D-muramoyl-L-alanyl-D-glutamate + meso-2,6-diaminopimelate + ATP = UDP-N-acetyl-alpha-D-muramoyl-L-alanyl-gamma-D-glutamyl-meso-2,6-diaminopimelate + ADP + phosphate + H(+) [RHEA:23676]
Member: peptidoglycan glycosyltransferase (EC 2.4.99.28). Genes: mrdB (JT31_06535, A0A089PW80), mtgA (JT31_14690, A0A089PZJ9), mrcA (JT31_13925, A0A089Q042), mrcB (JT31_08540, A0A089Q2B0), ftsW (JT31_08795, A0A089Q2G1), JT31_17770 (A0A089RIX6)
  [GlcNAc-(1->4)-Mur2Ac(oyl-L-Ala-gamma-D-Glu-L-Lys-D-Ala-D-Ala)](n)-di-trans,octa-cis-undecaprenyl diphosphate + beta-D-GlcNAc-(1->4)-Mur2Ac(oyl-L-Ala-gamma-D-Glu-L-Lys-D-Ala-D-Ala)-di-trans,octa-cis-undecaprenyl diphosphate = [GlcNAc-(1->4)-Mur2Ac(oyl-L-Ala-gamma-D-Glu-L-Lys-D-Ala-D-Ala)](n+1)-di-trans,octa-cis-undecaprenyl diphosphate + di-trans,octa-cis-undecaprenyl diphosphate + H(+) [RHEA:23708]
Member: UDP-N-acetylmuramoyl-tripeptide--D-alanyl-D-alanine ligase (EC 6.3.2.10). Genes: murF (JT31_08810, A0A089PWH0)
  D-alanyl-D-alanine + UDP-N-acetyl-alpha-D-muramoyl-L-alanyl-gamma-D-glutamyl-meso-2,6-diaminopimelate + ATP = UDP-N-acetyl-alpha-D-muramoyl-L-alanyl-gamma-D-glutamyl-meso-2,6-diaminopimeloyl-D-alanyl-D-alanine + ADP + phosphate + H(+) [RHEA:28374]
Member: phospho-N-acetylmuramoyl-pentapeptide-transferase (EC 2.7.8.13). Genes: mraY (JT31_08805, A0A089Q0G9)
  UDP-N-acetyl-alpha-D-muramoyl-L-alanyl-gamma-D-glutamyl-meso-2,6-diaminopimeloyl-D-alanyl-D-alanine + di-trans,octa-cis-undecaprenyl phosphate = di-trans,octa-cis-undecaprenyl diphospho-N-acetyl-alpha-D-muramoyl-L-alanyl-D-glutamyl-meso-2,6-diaminopimeloyl-D-alanyl-D-alanine + UMP [RHEA:28386]
Member: undecaprenyldiphospho-muramoylpentapeptide beta-N-acetylglucosaminyltransferase (EC 2.4.1.227). Genes: murG (JT31_08790, A0A089PXC4)
  di-trans,octa-cis-undecaprenyl diphospho-N-acetyl-alpha-D-muramoyl-L-alanyl-D-glutamyl-meso-2,6-diaminopimeloyl-D-alanyl-D-alanine + UDP-N-acetyl-alpha-D-glucosamine = di-trans,octa-cis-undecaprenyl diphospho-[N-acetyl-alpha-D-glucosaminyl-(1->4)]-N-acetyl-alpha-D-muramoyl-L-alanyl-D-glutamyl-meso-2,6-diaminopimeloyl-D-alanyl-D-alanine + UDP + H(+) [RHEA:31227]
Other members. Genes: mrdA (JT31_06530, A0A089PVA0), JT31_05105 (A0A089PVF3), JT31_08125 (A0A089PX00), murJ (JT31_04440, A0A089Q094), JT31_19975 (A0A089Q2A4), ftsI (JT31_08820, A0A089Q2G6), ftsI (JT31_22090, A0A089Q4E7), JT31_20605 (A0A089Q6Q1), JT31_20090 (A0A089Q8N5), JT31_03415 (A0A089RAS5), JT31_04170 (A0A089RB66), JT31_06545 (A0A089RCI7), JT31_20705 (A0A089RKJ3)
